Membrane Lipid Metabolism in Alicyclobacillus acidoterrestris ATCC 49025
Subsystem of EMBL GEMs Alicyclobacillus acidoterrestris ATCC 49025, a genome-scale metabolic model of Alicyclobacillus acidoterrestris ATCC 49025. It holds 47 reactions and 22 genes.
The model file names no subsystems; reactions are grouped by the subsystem or pathway that their identifiers have in BiGG, VMH, KEGG or MetaCyc, so a group may be only a fragment of its pathway.

1. Acetyl-CoA C-acetyltransferase, EC 2.3.1.9
   2 Acetyl-CoA ⇌ Acetoacetyl-CoA + Coenzyme A  (cytosol)
   Genes: WP_021295023.1 or WP_021296861.1

2. 3-hydroxyacyl-CoA dehydrogenase (acetoacetyl-CoA), EC 1.1.1.35
   Acetoacetyl-CoA + H+ + Nicotinamide adenine dinucleotide - reduced ⇌ (S)-3-Hydroxybutanoyl-CoA + Nicotinamide adenine dinucleotide  (cytosol)
   Genes: WP_081653925.1

3. 3-hydroxyacyl-CoA dehydratase (3-hydroxybutanoyl-CoA), EC 4.2.1.55
   (S)-3-Hydroxybutanoyl-CoA ⇌ Crotonoyl-CoA + H2O  (cytosol)
   Genes: WP_031217793.1 or WP_031218750.1 or WP_081654189.1

4. Acyl-CoA dehydrogenase (butanoyl-CoA), EC 1.3.99.3
   Butanoyl-CoA + Flavin adenine dinucleotide oxidized ⇌ Crotonoyl-CoA + Flavin adenine dinucleotide reduced  (cytosol)
   Genes: WP_021295189.1 or WP_021295195.1

5. 3-hydroxyacyl-CoA dehydrogenase (acetoacetyl-CoA), EC 1.1.1.35
   (S)-3-Hydroxybutanoyl-CoA + Nicotinamide adenine dinucleotide → Acetoacetyl-CoA + H+ + Nicotinamide adenine dinucleotide - reduced  (cytosol)
   Genes: WP_021298090.1

6. Acetyl-CoA C-acyltransferase (butanoyl-CoA) (r), EC 2.3.1.9
   Acetyl-CoA + Butanoyl-CoA ⇌ 3-Oxohexanoyl-CoA + Coenzyme A  (cytosol)
   Genes: WP_021295884.1 or WP_021296861.1

7. 3-hydroxyacyl-CoA dehydrogenase (3-oxohexanoyl-CoA), EC 1.1.1.35
   3-Oxohexanoyl-CoA + H+ + Nicotinamide adenine dinucleotide - reduced ⇌ (S)-3-Hydroxyhexanoyl-CoA + Nicotinamide adenine dinucleotide  (cytosol)
   Genes: WP_021295885.1 or WP_081653925.1

8. 3-hydroxyacyl-CoA dehydratase (3-hydroxyhexanoyl-CoA), EC 4.2.1.74
   (S)-3-Hydroxyhexanoyl-CoA ⇌ H2O + Trans-Hex-2-enoyl-CoA  (cytosol)
   Genes: WP_021295033.1 or WP_031217793.1 or WP_031218750.1 or WP_081654189.1

9. Acyl-CoA dehydrogenase (hexanoyl-CoA), EC 1.3.99.3
   Flavin adenine dinucleotide oxidized + Hexanoyl-CoA (n-C6:0CoA) ⇌ Flavin adenine dinucleotide reduced + Trans-Hex-2-enoyl-CoA  (cytosol)
   Genes: WP_021295189.1 or WP_021295195.1

10. 3-hydroxyacyl-CoA dehydrogenase (3-oxohexanoyl-CoA), EC 1.1.1.35
   (S)-3-Hydroxyhexanoyl-CoA + Nicotinamide adenine dinucleotide → 3-Oxohexanoyl-CoA + H+ + Nicotinamide adenine dinucleotide - reduced  (cytosol)
   Genes: WP_021298090.1

11. Acetyl-CoA C-acyltransferase (hexanoyl-CoA) (r), EC 2.3.1.9
   Acetyl-CoA + Hexanoyl-CoA (n-C6:0CoA) ⇌ 3-Oxooctanoyl-CoA + Coenzyme A  (cytosol)
   Genes: WP_021295884.1

12. 3-hydroxyacyl-CoA dehydrogenase (3-oxooctanoyl-CoA), EC 1.1.1.35
   3-Oxooctanoyl-CoA + H+ + Nicotinamide adenine dinucleotide - reduced ⇌ (S)-3-Hydroxyoctanoyl-CoA + Nicotinamide adenine dinucleotide  (cytosol)
   Genes: WP_021295885.1 or WP_081653925.1

13. 3-hydroxyacyl-CoA dehydratase (3-hydroxyoctanoyl-CoA), EC 4.2.1.74
   (S)-3-Hydroxyoctanoyl-CoA ⇌ H2O + Trans-Oct-2-enoyl-CoA  (cytosol)
   Genes: WP_021295033.1 or WP_031217793.1 or WP_031218750.1 or WP_081654189.1

14. Acyl-CoA dehydrogenase (octanoyl-CoA), EC 1.3.99.3
   Flavin adenine dinucleotide oxidized + Octanoyl-CoA (n-C8:0CoA) ⇌ Flavin adenine dinucleotide reduced + Trans-Oct-2-enoyl-CoA  (cytosol)
   Genes: WP_021295189.1

15. 3-hydroxyacyl-CoA dehydrogenase (3-oxooctanoyl-CoA), EC 1.1.1.35
   (S)-3-Hydroxyoctanoyl-CoA + Nicotinamide adenine dinucleotide → 3-Oxooctanoyl-CoA + H+ + Nicotinamide adenine dinucleotide - reduced  (cytosol)
   Genes: WP_021298090.1

16. Acetyl-CoA C-acyltransferase (octanoyl-CoA) (r), EC 2.3.1.9
   Acetyl-CoA + Octanoyl-CoA (n-C8:0CoA) ⇌ 3-Oxodecanoyl-CoA + Coenzyme A  (cytosol)
   Genes: WP_021295884.1

17. 3-hydroxyacyl-CoA dehydrogenase (3-oxodecanoyl-CoA), EC 1.1.1.35
   3-Oxodecanoyl-CoA + H+ + Nicotinamide adenine dinucleotide - reduced ⇌ (S)-3-Hydroxydecanoyl-CoA + Nicotinamide adenine dinucleotide  (cytosol)
   Genes: WP_021295885.1 or WP_081653925.1

18. 3-hydroxyacyl-CoA dehydratase (3-hydroxydecanoyl-CoA), EC 4.2.1.74
   (S)-3-Hydroxydecanoyl-CoA ⇌ Trans-Dec-2-enoyl-CoA + H2O  (cytosol)
   Genes: WP_021295033.1 or WP_031217793.1 or WP_031218750.1 or WP_081654189.1

19. Acyl-CoA dehydrogenase (decanoyl-CoA), EC 1.3.99.3
   Decanoyl-CoA (n-C10:0CoA) + Flavin adenine dinucleotide oxidized ⇌ Trans-Dec-2-enoyl-CoA + Flavin adenine dinucleotide reduced  (cytosol)
   Genes: WP_021295189.1

20. 3-hydroxyacyl-CoA dehydrogenase (3-oxodecanoyl-CoA), EC 1.1.1.35
   (S)-3-Hydroxydecanoyl-CoA + Nicotinamide adenine dinucleotide → 3-Oxodecanoyl-CoA + H+ + Nicotinamide adenine dinucleotide - reduced  (cytosol)
   Genes: WP_021298090.1

21. Acetyl-CoA C-acyltransferase (tetradecanoyl-CoA) (r), EC 2.3.1.9
   Acetyl-CoA + Tetradecanoyl-CoA (n-C14:0CoA) ⇌ 3-Oxohexadecanoyl-CoA + Coenzyme A  (cytosol)
   Genes: WP_021295884.1

22. 3-hydroxyacyl-CoA dehydrogenase (3-oxohexadecanoyl-CoA), EC 1.1.1.35
   3-Oxohexadecanoyl-CoA + H+ + Nicotinamide adenine dinucleotide - reduced ⇌ (S)-3-Hydroxyhexadecanoyl-CoA + Nicotinamide adenine dinucleotide  (cytosol)
   Genes: WP_021295885.1 or WP_081653925.1

23. 3-hydroxyacyl-CoA dehydratase (3-hydroxyhexadecanoyl-CoA), EC 4.2.1.74
   (S)-3-Hydroxyhexadecanoyl-CoA ⇌ H2O + Trans-Hexadec-2-enoyl-CoA  (cytosol)
   Genes: WP_021295033.1 or WP_031217793.1 or WP_031218750.1 or WP_081654189.1

24. Acyl-CoA dehydrogenase (hexadecanoyl-CoA), EC 1.3.99.3
   Flavin adenine dinucleotide oxidized + Palmitoyl-CoA (n-C16:0CoA) ⇌ Flavin adenine dinucleotide reduced + Trans-Hexadec-2-enoyl-CoA  (cytosol)
   Genes: WP_021295189.1

25. 3-cis-2-trans-enoyl-CoA isomerase, EC 5.3.3.8
   Hexadecenoyl-CoA (n-C16:1CoA) ⇌ Trans-Hexadec-2-enoyl-CoA  (cytosol)
   Genes: WP_021298090.1 or WP_031218750.1 or WP_081654189.1

26. 3-hydroxyacyl-CoA dehydrogenase (3-oxohexadecanoyl-CoA), EC 1.1.1.35
   (S)-3-Hydroxyhexadecanoyl-CoA + Nicotinamide adenine dinucleotide → 3-Oxohexadecanoyl-CoA + H+ + Nicotinamide adenine dinucleotide - reduced  (cytosol)
   Genes: WP_021298090.1

27. Acetyl-CoA carboxylase, EC 6.4.1.2
   Acetyl-CoA + ATP + Bicarbonate → ADP + H+ + Malonyl-CoA + Phosphate  (cytosol)
   Genes: WP_021295670.1 and WP_021295671.1 and WP_021296224.1 and WP_021296225.1 and WP_021296763.1

28. Malonyl-CoA-ACP transacylase, EC 2.3.1.86
   Acyl carrier protein + Malonyl-CoA ⇌ Coenzyme A + Malonyl-[acyl-carrier protein]  (cytosol)
   Genes: WP_021295472.1

29. Beta-ketoacyl-ACP synthase, EC 2.3.1.86
   Acetyl-ACP + H+ + Malonyl-[acyl-carrier protein] → Acyl carrier protein + Acetoacetyl-ACP + CO2  (cytosol)
   Genes: WP_021295355.1 or WP_021295475.1 or WP_021295921.1

30. Acetyl-CoA ACP transacylase, EC 2.3.1.86
   Acyl carrier protein + Acetyl-CoA ⇌ Acetyl-ACP + Coenzyme A  (cytosol)
   Genes: WP_021295475.1

31. Beta-ketoacyl-ACP synthase (2), EC 2.3.1.180
   Acetyl-CoA + H+ + Malonyl-[acyl-carrier protein] → Acetoacetyl-ACP + CO2 + Coenzyme A  (cytosol)
   Genes: WP_021295475.1

32. 3-hydroxy-myristoyl-ACP synthesis
   Dodecanoyl-ACP (n-C12:0ACP) + 2 H+ + Malonyl-[acyl-carrier protein] + Nicotinamide adenine dinucleotide phosphate - reduced → (R)-3-Hydroxytetradecanoyl-[acyl-carrier protein] + Acyl carrier protein + CO2 + Nicotinamide adenine dinucleotide phosphate  (cytosol)
   Genes: WP_021295921.1 and WP_021298554.1

33. Malonyl-ACP decarboxylase, EC 4.1.1.87
   H+ + Malonyl-[acyl-carrier protein] → Acetyl-ACP + CO2  (cytosol)
   Genes: WP_021295475.1

34. Acyl-CoA dehydrogenase (dodecanoyl-CoA), EC 1.3.99.3
   Dodecanoyl-CoA (n-C12:0CoA) + Flavin adenine dinucleotide oxidized → Trans-Dodec-2-enoyl-CoA + Flavin adenine dinucleotide reduced  (cytosol)
   Genes: WP_021295189.1

35. 3-hydroxyacyl-CoA dehydratase (3-hydroxydodecanoyl-CoA), EC 4.2.1.74
   (S)-3-Hydroxydodecanoyl-CoA ⇌ Trans-Dodec-2-enoyl-CoA + H2O  (cytosol)
   Genes: WP_031217793.1 or WP_031218750.1 or WP_081654189.1

36. Acyl-CoA dehydrogenase (tetradecanoyl-CoA), EC 1.3.99.3
   Flavin adenine dinucleotide oxidized + Tetradecanoyl-CoA (n-C14:0CoA) ⇌ Flavin adenine dinucleotide reduced + Trans-Tetradec-2-enoyl-CoA  (cytosol)
   Genes: WP_021295189.1

37. 3-cis-2-trans-enoyl-CoA isomerase, EC 5.3.3.8
   Tetradecenoyl-CoA (n-C14:1CoA) ⇌ Trans-Tetradec-2-enoyl-CoA  (cytosol)
   Genes: WP_021298090.1 or WP_031218750.1 or WP_081654189.1

38. 3-hydroxyacyl-CoA dehydratase (3-hydroxytetradecanoyl-CoA), EC 4.2.1.74
   (S)-3-Hydroxytetradecanoyl-CoA ⇌ H2O + Trans-Tetradec-2-enoyl-CoA  (cytosol)
   Genes: WP_021295033.1 or WP_031217793.1 or WP_031218750.1 or WP_081654189.1

39. Acyl-CoA dehydrogenase (octadecanoyl-CoA)
   Flavin adenine dinucleotide oxidized + Stearoyl-CoA (n-C18:0CoA) ⇌ Flavin adenine dinucleotide reduced + Trans-Octadec-2-enoyl-CoA  (cytosol)
   Genes: WP_021295189.1

40. 3-cis-2-trans-enoyl-CoA isomerase, EC 5.3.3.8
   Octadecenoyl-CoA (n-C18:1CoA) ⇌ Trans-Octadec-2-enoyl-CoA  (cytosol)
   Genes: WP_021298090.1 or WP_031218750.1 or WP_081654189.1

41. 3-hydroxyacyl-CoA dehydratase (3-hydroxyoctadecanoyl-CoA), EC 4.2.1.134
   (S)-3-Hydroxyoctadecanoyl-CoA ⇌ H2O + Trans-Octadec-2-enoyl-CoA  (cytosol)
   Genes: WP_031218750.1 or WP_081654189.1

42. 3-hydroxyacyl-CoA dehydrogenase (3-oxododecanoyl-CoA), EC 1.1.1.35
   3-Oxododecanoyl-CoA + H+ + Nicotinamide adenine dinucleotide - reduced ⇌ (S)-3-Hydroxydodecanoyl-CoA + Nicotinamide adenine dinucleotide  (cytosol)
   Genes: WP_021295885.1 or WP_081653925.1

43. 3-hydroxyacyl-CoA dehydrogenase (3-oxododecanoyl-CoA), EC 1.1.1.35
   (S)-3-Hydroxydodecanoyl-CoA + Nicotinamide adenine dinucleotide → 3-Oxododecanoyl-CoA + H+ + Nicotinamide adenine dinucleotide - reduced  (cytosol)
   Genes: WP_021298090.1

44. 3-hydroxyacyl-CoA dehydrogenase (3-oxotetradecanoyl-CoA), EC 1.1.1.35
   3-Oxotetradecanoyl-CoA + H+ + Nicotinamide adenine dinucleotide - reduced ⇌ (S)-3-Hydroxytetradecanoyl-CoA + Nicotinamide adenine dinucleotide  (cytosol)
   Genes: WP_021295885.1 or WP_081653925.1

45. 3-hydroxyacyl-CoA dehydrogenase (3-oxotetradecanoyl-CoA), EC 1.1.1.35
   (S)-3-Hydroxytetradecanoyl-CoA + Nicotinamide adenine dinucleotide → 3-Oxotetradecanoyl-CoA + H+ + Nicotinamide adenine dinucleotide - reduced  (cytosol)
   Genes: WP_021298090.1

46. 3-hydroxyacyl-CoA dehydrogenase (3-oxooctadecanoyl-CoA), peroxisomal, EC 1.1.1.35
   3-Oxooctadecanoyl-CoA + H+ + Nicotinamide adenine dinucleotide - reduced ⇌ (S)-3-Hydroxyoctadecanoyl-CoA + Nicotinamide adenine dinucleotide  (cytosol)
   Genes: WP_081653925.1

47. 3-hydroxyacyl-CoA dehydrogenase (3-oxooctadecanoyl-CoA), EC 1.1.1.35
   (S)-3-Hydroxyoctadecanoyl-CoA + Nicotinamide adenine dinucleotide → 3-Oxooctadecanoyl-CoA + H+ + Nicotinamide adenine dinucleotide - reduced  (cytosol)
   Genes: WP_021298090.1